# Multi-process regulation > SnRK1-kinase regulatory system > SnRK1 protein kinase complex > regulatory subunit beta

Organism: Asparagus officinalis
Source: MapMan bin assignment (PLAZA 5.0)

Genes assigned to this bin (4):
- evm.TU.AsparagusV1_01.700.V1.1
- evm.TU.AsparagusV1_07.1705.V1.1
- evm.TU.AsparagusV1_04.1759.V1.1
- evm.TU.AsparagusV1_08.3061.V1.1

Identifier: 27.3.1.2
Parent bin: Multi-process regulation > SnRK1-kinase regulatory system > SnRK1 protein kinase complex
